External stimuli response > symbiont > symbiosis signalling pathway > infection-specific kinase (RINRK)
Carica papaya, MapMan bin assignment (PLAZA 5.0)

Identifier: 26.10.1.11
Parent bin: External stimuli response > symbiont > symbiosis signalling pathway

Genes assigned to this bin (2):
- Cpa.g.sc124.28
- Cpa.g.sc140.36
